MapMan bin: Protein biosynthesis > ribosome biogenesis > large ribosomal subunit (LSU) > LSU processome > pre-60S ribosomal subunit nuclear assembly > assembly factor (SMO4)
Species: Eucalyptus grandis
Database: MapMan bin assignment (PLAZA 5.0)
Identifier: 17.1.2.2.1.8
Parent bin: Protein biosynthesis > ribosome biogenesis > large ribosomal subunit (LSU) > LSU processome > pre-60S ribosomal subunit nuclear assembly

Genes assigned to this bin (1):
- LOC104421022 (ribosome biogenesis protein NOP53)
